# Chromatin organisation > post-translational histone modification > histone acetylation > NuA4 histone acetyltransferase complex > Piccolo module > acetyltransferase component HAM

Organism: Hordeum vulgare
Source: MapMan bin assignment (PLAZA 5.0)

Genes assigned to this bin (1):
- Horvu_MOREX_2H01G194100

Identifier: 12.3.1.1.1.3
Parent bin: Chromatin organisation > post-translational histone modification > histone acetylation > NuA4 histone acetyltransferase complex > Piccolo module
